EMBL GEMs Maledivibacter halophilus M1: Fatty Acid Metabolism
Organism: Maledivibacter halophilus M1
3 reactions.
The model file names no subsystems; reactions are grouped by the subsystem or pathway that their identifiers have in BiGG, VMH, KEGG or MetaCyc, so a group may be only a fragment of its pathway.

1. Stearoyl CoA desaturase  n C180CoA   n C181CoA (DESAT18), EC 1.14.19.1
   H+ + NADPH + O2 + Stearoyl-CoA (n-C18:0CoA) => 2 H2O + NADP+ + Octadecenoyl-CoA (n-C18:1CoA)  (cytosol)

2. FAO10
   ATP + 9 CoA + 7 FAD + 8 H2O + 8 NAD+ + Octadecenoate (n-C18:1) => 9 Acetyl-CoA + AMP + 7 FADH2 + 8 H+ + 8 NADH + Diphosphate  (cytosol)

3. Fatty acid oxidation (octadecanoate) (FAO3)
   ATP + 9 CoA + 8 FAD + 8 H2O + 8 NAD+ + Octadecanoate (n-C18:0) => 9 Acetyl-CoA + AMP + 8 FADH2 + 8 H+ + 8 NADH + Diphosphate  (cytosol)